Pathway: Pathways in cancer - Myotis yumanensis (Yuma myotis) (part 1 of 2)
KEGG pathway myum05200
Organism: Myotis yumanensis (Yuma myotis) (Eukaryotes > Animals > Mammals > Chiroptera)
Projected from a reference pathway through KEGG orthologs, so not all of it need apply to this organism.
Class: Human Diseases > Cancer: overview

Interactions and regulation (reference wiring, genes placed by orthology)
* Cholesterol binds SHH.
* SHH inhibits PTCH1.
* PTCH1 inhibits SMO.
* SMO activates SUFU.
* SUFU has lost its interaction with GLI1/GLI2/GLI3.
* GLI1/GLI2/GLI3 induces expression of BMP2/BMP4, GLI1, WNT1 group (WNT1, WNT2B, WNT2, WNT3, WNT3A, WNT4, WNT5A, WNT5B, WNT6, WNT7A, WNT7B, WNT8A, WNT8B, WNT9B, WNT9A, WNT10B, WNT10A, WNT11, WNT16), HHIP and PTCH1/PTCH2.
* JAG1/JAG2 activates NOTCH1 group (NOTCH1, NOTCH2, NOTCH3, NOTCH4).
* NOTCH1 group induces expression of ERBB2, HES1/HES5 and HEY1/HEYL/HEY2.
* DLL3/DLL4/DLL1 activates NOTCH1 group.
* Fumarate inhibits EGLN2/EGLN1/EGLN3.
* EGLN2/EGLN1/EGLN3 has lost its interaction with HIF1A/EPAS1.
* HIF1A/EPAS1 induces expression of SLC2A1, VEGFA group (VEGFA, VEGFB, PGF, VEGFC), PDGFB, TGFB1/TGFB2/TGFB3 and TGFA.
* HIF1A/EPAS1 binds ARNT/ARNT2 and EP300/CREBBP.
* The complex of ELOB + ELOC + VHL + CUL2 + RBX1/139022428 [RBX1] has lost its interaction with HIF1A/EPAS1.
* Acrolein inhibits KEAP1.
* KEAP1 inhibits NFE2L2.
* NFE2L2 induces expression of HMOX1, NQO1, GSTP1 and TXNRD2/TXNRD1/TXNRD3.
* 4-Hydroxynonenal inhibits KEAP1.
* Superoxide inhibits KEAP1.
* Hydrogen peroxide inhibits KEAP1.
* Hydroperoxyl radical inhibits KEAP1.
* Hydroxyl radical inhibits KEAP1.
* FASLG activates FAS.
* FAS activates FADD.
* FADD activates CASP8.
* CASP8 activates BID.
* BID acts indirectly on 138995397 [CYC]/139022150 [CYC].
* 138995397 [CYC]/139022150 [CYC] activates CASP9.
* 138995397 [CYC]/139022150 [CYC] binds APAF1.
* CASP9 activates CASP3/CASP7.
* TGFB1/TGFB2/TGFB3 activates the complex of TGFBR1 + TGFBR2.
* The complex of TGFBR1 + TGFBR2 has lost its interaction with SMAD2.
* SMAD2 binds SMAD4.
* CASP3 activates DCC.
* DCC has lost its interaction with the complex of CASP9 + APPL1.
* The complex of CASP9 + APPL1 has lost its interaction with CASP3.
* KIF7 binds SUFU.
* Nitric oxide inhibits KEAP1.
* BCL2L1 inhibits BAX and BAK1.
* BAK1 activates 138995397 [CYC]/139022150 [CYC].
* BAX activates 138995397 [CYC]/139022150 [CYC].
* PMAIP1 inhibits BCL2.
* BCL2 inhibits BAX.
* BAD inhibits BCL2.
* BBC3 inhibits BCL2.
* BCL2L11 inhibits BCL2.
* MECOM activates the complex of CTBP1/CTBP2 + HDAC1/HDAC2/138992901 [HDAC1_2].
* WNT1 group activates the complex of FZD7 group (FZD7, FZD1, FZD2, FZD3, FZD4, FZD5, FZD8, FZD6, FZD10, FZD9) + LRP6/LRP5.
* The complex of FZD7 group + LRP6/LRP5 activates DVL2/DVL1/DVL3.
* DVL2/DVL1/DVL3 inhibits GSK3B.
* GSK3B has lost its interaction with CTNNB1.
* CTNNB1 activates TCF7/TCF7L2/LEF1.
* TCF7/TCF7L2/LEF1 induces expression of MYC and CCND1.
* F2 activates F2R group (F2R, F2RL3, LPAR1, LPAR2, LPAR3, LPAR5, LPAR6, AGTR1) and CXCR4.
* AGT activates F2R group and CXCR4.
* FRAT2 binds DVL2/DVL1/DVL3.
* RUNX1/MECOM activates the complex of CTBP1/CTBP2 + HDAC1/HDAC2/138992901 [HDAC1_2].
* Prostaglandin E2 activates PTGER1 group (PTGER1, PTGER2, PTGER3, PTGER4).
* CXCL12 activates CXCR4.
* 1-Acyl-sn-glycerol 3-phosphate activates F2R group and CXCR4.
* 139021300 [CDKN2A] has lost its interaction with MDM2.
* MDM2 inhibits TP53.
* TP53 has lost its interaction with CDKN1A, GADD45G/GADD45A/GADD45B, BAK1, POLK, BAX and DDB2.
* CDKN1A inhibits the complex of CCND1/CCND2/CCND3 + CDK4/CDK6.
* The complex of CCND1/CCND2/CCND3 + CDK4/CDK6 phosphorylates RB1.
* RB1 dissociates from E2F1/E2F2/E2F3.
* COL4A2 group (COL4A2, COL4A1, COL4A3, COL4A4, LAMA2, LAMA1, LAMA5, LAMA3, LAMA4, LAMB1, LAMB2, LAMB3, LAMB4, LAMC1, LAMC2, LAMC3, FN1, 138992582 [LAMB2]) activates the complex of ITGB1 + ITGA2 group (ITGA2, ITGA2B, ITGA3, ITGA6, ITGAV).
* The complex of ITGB1 + ITGA2 group activates PTK2.
* PTK2 activates PIK3CD group (PIK3CD, PIK3CA, PIK3CB, PIK3R3, PIK3R1, PIK3R2).
* PIK3CD group activates Phosphatidylinositol-3,4,5-trisphosphate.
* Phosphatidylinositol-3,4,5-trisphosphate activates AKT2/AKT3/AKT1.
* AKT2/AKT3/AKT1 inhibits GSK3B, CASP9, BAD, FOXO1, CDKN1B and CDKN1A by phosphorylation.
* AKT2/AKT3/AKT1 activates CHUK/IKBKB, MTOR and MDM2 by phosphorylation.
* CHUK/IKBKB phosphorylates NFKBIA.
* NFKBIA dissociates from NFKB1/NFKB2/RELA.
* NFKB1/NFKB2/RELA induces expression of PTGS2/138995529 [PTGS2], NOS2, BCL2, BIRC2/139017453 [BIRC2_3], BCL2L1, TRAF1 group (TRAF1, TRAF2, TRAF3, TRAF4, TRAF5, TRAF6) and CCND1.
* MTOR activates RPS6KB1/RPS6KB2 by phosphorylation.
* BAD inhibits BCL2L1.
* F2 activates BDKRB1/BDKRB2/EDNRA.
* BDKRB1/BDKRB2/EDNRA activates GNA11/139021168 [GNAQ].
* GNA11/139021168 [GNAQ] activates PLCB4 group (PLCB4, PLCB1, PLCB2, PLCB3).
* PLCB4 group activates D-myo-Inositol 1,4,5-trisphosphate, Diacylglycerol and Calcium cation.
* Calcium cation activates RASGRP1 group (RASGRP1, RASGRP2, RASGRP3, RASGRP4, 139001234 [RASGRP2]).
* RASGRP1 group activates KRAS/HRAS/NRAS.
* KRAS/HRAS/NRAS activates BRAF/RAF1, PIK3CD group, RASSF1 and RALGDS.
* BRAF/RAF1 activates MAP2K1/MAP2K2 by phosphorylation.
* MAP2K1/MAP2K2 activates MAPK1/MAPK3 by phosphorylation.
* MAPK1/MAPK3 activates JUN, FOS, MYC, ETS1 and RPS6KA5/139009544 [RPS6KA5] by phosphorylation.
* MYC induces expression of VEGFA group, CXCL8, MMP1/MMP2, CCND1 and CDK4.
* FOS induces expression of VEGFA group, CXCL8, MMP1/MMP2, CCND1 and CDK4.
* JUN induces expression of VEGFA group, CXCL8, MMP1/MMP2, CCND1 and CDK4.
* RPS6KA5/139009544 [RPS6KA5] induces expression of MYC.
* ETS1 induces expression of VEGFA group, MMP1/MMP2, CXCL8, CCND1 and CDK4.
* RASSF1 has lost its interaction with STK4 and CCND1.
* RALGDS activates RALA/RALB and RAC1 group (RAC1, RAC2, RAC3, RHOA, 139017424 [RHOA]).
* RAC1 group acts indirectly on MAPK10/MAPK9/MAPK8.
* RALA/RALB activates RALBP1 and PLD2/PLD1.
* PLD2/PLD1 activates Phosphatidate.
* RALBP1 inhibits CDC42 group (CDC42, RAC1, RAC2, RAC3).
* Diacylglycerol activates PRKCA/PRKCB/PRKCG and RASGRP1 group.
* EDN1 activates BDKRB1/BDKRB2/EDNRA.
* BCR/ABL1 activates STAT5B/138994471 [STAT5A] and GRB2.
* BCR/ABL1 activates the complex of CRK/CRKL + CBL by phosphorylation.
* The complex of CRK/CRKL + CBL activates PIK3CD group.
* STAT5B/138994471 [STAT5A] induces expression of BCL2L1 and PIM1.
* GRB2 activates SOS2/SOS1.
* SOS2/SOS1 activates KRAS/HRAS/NRAS.
* PTEN has lost its interaction with Phosphatidylinositol-3,4,5-trisphosphate.
* NKX3-1 has lost its interaction with AKT2/AKT3/AKT1.
* 139021300 [CDKN2A] has lost its interaction with the complex of CCND1/CCND2/CCND3 + CDK4/CDK6.
* TERT activates DNA.
* The complex of MYC + MAX inhibits ZBTB17.
* The complex of MYC + MAX induces expression of CKS1B/CKS2.
* ZBTB17 induces expression of 139021299 [CDKN2B].
* 139021299 [CDKN2B] inhibits the complex of CCND1/CCND2/CCND3 + CDK4/CDK6.
* CKS1B/CKS2 activates the complex of SKP2 + SKP1 group (SKP1, CUL1, RBX1, 139022428 [RBX1]).
* The complex of SKP2 + SKP1 group inhibits CDKN1B.
* CDKN1B inhibits the complex of CDK2 + CCNE2/CCNE1.
* The complex of CDK2 + CCNE2/CCNE1 phosphorylates RB1.
* AGT activates BDKRB1/BDKRB2/EDNRA.
* IL2 group (IL2, IL3, IL4, IL5, IL6, IL7, IL12A, IL12B, IL13, IL15, IL23A, EPO, IFNG, 139020338 [IFNA]) activates IL2RA group (IL2RA, IL2RB, METTL8, IL3RA, CSF2RB, IL5RA, IL6R, IL6ST, IL7R, IL12RB1, IL12RB2, IL15RA, IL23R, EPOR, IFNAR1, IFNAR2, IFNGR1, IFNGR2, 139009252 [IL4R], 139009366 [IL4R]).
* IL2RA group activates JAK1/JAK2/JAK3.
* JAK1/JAK2/JAK3 activates STAT3, STAT1, STAT5B/138994471 [STAT5A] and STAT2/STAT4/STAT6 by phosphorylation.
* STAT3 induces expression of VEGFA group.
* STAT1 induces expression of VEGFA group.
* TGFA activates EGFR.
* EGFR activates PIK3CD group, JAK1/JAK2/JAK3 and PLCG1/PLCG2.
* PLCG1/PLCG2 activates Diacylglycerol and Calcium cation.
* PRKCA/PRKCB/PRKCG activates BRAF/RAF1.
* PRKCA/PRKCB/PRKCG acts indirectly on KRAS/HRAS/NRAS.
* Calcium cation activates PRKCA/PRKCB/PRKCG and CALM3 group (CALM3, CALML6, CALML5, CALM1, CALM2, 139001798 [CALM], 139006314 [CALM], 139009651 [CALM], 139016088 [CALM], 139016822 [CALM]).
* CALM3 group activates CAMK2A group (CAMK2A, CAMK2D, CAMK2B, CAMK2G).
* CAMK2A group indirectly activates KRAS/HRAS/NRAS.
* PDGFA/PDGFB activates PDGFRA/PDGFRB.
* PDGFRA/PDGFRB activates PLCG1/PLCG2, GRB2 and PIK3CD group.
* IGF1/IGF2 activates IGF1R.
* IGF1R activates PLCG1/PLCG2, GRB2 and PIK3CD group.
* KITLG activates KIT.
* KIT activates PIK3CD group and GRB2.
* FLT3LG activates FLT3.
* FLT3 activates PIK3CD group and GRB2.
* EGF activates EGFR.
* ERBB2 activates PIK3CD group and JAK1/JAK2/JAK3.
* ALK activates JAK1/JAK2/JAK3 and PIK3CD group.
* ALK indirectly activates KRAS/HRAS/NRAS.
* RASSF5 binds RASSF1.
* HGF activates MET.
* MET activates GRB2.
* FGF1 group (FGF1, FGF2, FGF20, FGF6, FGF9, FGF5, FGF10, FGF17, FGF22, FGF18, FGF7, FGF4, FGF3, FGF8, FGF19, FGF21, FGF23) activates FGFR1 group (FGFR1, FGFR2, FGFR3, FGFR4).
* FGFR1 group activates GRB2.
* NTRK1 group (NTRK1, TPM3, TPR, TFG, 139001280 [TFG]) acts indirectly on KRAS/HRAS/NRAS.
* RET/CCDC6/139022103 [NCOA4] acts indirectly on KRAS/HRAS/NRAS.
* RASSF1 has lost its interaction with KRAS/HRAS/NRAS.
* DAPK3/DAPK2/DAPK1 has lost its interaction with MAPK1/MAPK3.
* PAX8/PPARG binds RXRA/RXRB/RXRG.
* Estradiol-17beta binds the complex of NCOA1/NCOA3 + FOS/JUN/SP1 + ESR1/ESR2.
* The complex of NCOA1/NCOA3 + FOS/JUN/SP1 + ESR1/ESR2 induces expression of CCND1, MYC and PPARD.
* ZBTB16/RARA induces expression of JUP and CCNA1/CCNA2/139012890 [CCNA].
* JUP induces expression of PPARD, MYC and CCND1.
* JUP binds TCF7/TCF7L2/LEF1.
* PML/RARA inhibits SPI1.
* PML/RARA induces expression of JUP and CCNA1/CCNA2/139012890 [CCNA].
* SPI1 has lost its interaction with CSF3R, CSF2RA/139000572 [CSF2RA] and CSF1R.
* RUNX1/RUNX1T1 inhibits SPI1 and CEBPA.
* RUNX1/RUNX1T1 induces expression of JUP.
* RUNX1/RUNX1T1 has lost its interaction with CSF1R.
* CEBPA has lost its interaction with CSF3R, IL6, E2F1/E2F2/E2F3 and MYC.
* RUNX1 has lost its interaction with CSF1R.
* ALK activates PLCG1/PLCG2.
* Retinoate/9-cis-Retinoic acid has lost its interaction with the complex of RARB + RXRA/RXRB/RXRG.
* Estradiol-17beta binds ESR1/ESR2.

Genes
* WNT2B (138996283): (RefSeq) protein Wnt-2b isoform X1 [K00182]
* WNT2 (139016130): (RefSeq) protein Wnt-2 [K00182]
* WNT3 (138993701): (RefSeq) proto-oncogene Wnt-3 [K00312]
* WNT3A (139011263): (RefSeq) protein Wnt-3a [K00312]
* NQO1 (138996933): NAD(P)H dehydrogenase (quinone) [K00355; EC 1.6.5.2]
* WNT4 (139002969): (RefSeq) protein Wnt-4 isoform X1 [K00408]
* WNT5A (138992222): (RefSeq) protein Wnt-5a isoform X1 [K00444]
* WNT5B (139005244): (RefSeq) protein Wnt-5b [K00444]
* WNT6 (139015021): (RefSeq) protein Wnt-6 [K00445]
* HMOX1 (139007508): heme oxygenase 1 [K00510; EC 1.14.14.18]
* WNT7A (139002517): (RefSeq) protein Wnt-7a [K00572]
* WNT7B (139007659): (RefSeq) protein Wnt-7b isoform X1 [K00572]
* WNT8A (139011657): (RefSeq) protein Wnt-8a [K00714]
* WNT8B (139021812): (RefSeq) protein Wnt-8b [K00714]
* PIK3CD (139002846): (RefSeq) phosphatidylinositol 4,5-bisphosphate 3-kinase catalytic subunit delta isoform isoform X1 [K00922; EC 2.7.1.153]
* PIK3CA (139004081): (RefSeq) phosphatidylinositol 4,5-bisphosphate 3-kinase catalytic subunit alpha isoform [K00922; EC 2.7.1.153]
* PIK3CB (139022390): (RefSeq) phosphatidylinositol 4,5-bisphosphate 3-kinase catalytic subunit beta isoform isoform X1 [K00922; EC 2.7.1.153]
* WNT9B (138995009): (RefSeq) protein Wnt-9b [K01064]
* WNT9A (139011262): (RefSeq) protein Wnt-9a [K01064]
* PTEN (139021913): phosphatidylinositol-3,4,5-trisphosphate 3-phosphatase and dual-specificity protein phosphatase PTEN [K01110; EC 3.1.3.16, 3.1.3.48, 3.1.3.67]
* PLD2 (138994228): (RefSeq) phospholipase D2 isoform X1 [K01115; EC 3.1.4.4]
* PLD1 (139004097): (RefSeq) phospholipase D1 isoform X1 [K01115; EC 3.1.4.4]
* PLCG1 (139014149): (RefSeq) 1-phosphatidylinositol 4,5-bisphosphate phosphodiesterase gamma-1 isoform X1 [K01116; EC 3.1.4.11]
* F2 (139018912): (RefSeq) prothrombin [K01313; EC 3.4.21.5]
* WNT10B (139005557): (RefSeq) protein Wnt-10b [K01357]
* WNT10A (139015551): (RefSeq) protein Wnt-10a [K01357]
* WNT11 (139018213): (RefSeq) protein Wnt-11 [K01384]
* MMP1 (139018256): matrix metalloproteinase-1 (interstitial collagenase) [K01388; EC 3.4.24.7]
* MMP2 (138996935): matrix metalloproteinase-2 (gelatinase A) [K01398; EC 3.4.24.24]
* WNT16 (139016796): (RefSeq) protein Wnt-16 [K01558]
* FH (138999107): fumarate hydratase, class II [K01679; EC 4.2.1.2]
* APAF1 (139007440): apoptotic protease-activating factor [K02084]
* APC (139008809): adenomatosis polyposis coli protein [K02085]
* APC2 (139010779): adenomatosis polyposis coli protein [K02085]
* CDK4 (139006971): cyclin-dependent kinase 4 [K02089; EC 2.7.11.22]
* CDK6 (139016347): cyclin-dependent kinase 6 [K02091; EC 2.7.11.22]
* CTNNB1 (138992675): catenin beta 1 [K02105]
* AXIN1 (139009240): axin 1 [K02157]
* BAD (139018700): Bcl-2-antagonist of cell death [K02158]
* BAX (138999802): apoptosis regulator BAX [K02159]
* BCL2 (139013922): apoptosis regulator Bcl-2 [K02161]
* CALM3 (138999455): (RefSeq) calmodulin-3 [K02183]
* CALML6 (139001589): (RefSeq) calmodulin-like protein 6 [K02183]
* 139001798: calmodulin-1-like [K02183]
* CALML5 (139006303): (RefSeq) calmodulin-like protein 5 [K02183]
* 139006314: calmodulin-like protein 3 [K02183]
* 139009651: calmodulin-1 [K02183]
* CALM1 (139010478): (RefSeq) calmodulin-1 [K02183]
* 139016088: calmodulin-1-like [K02183]
* 139016822: calmodulin-1-like [K02183]
* CALM2 (139019879): (RefSeq) calmodulin-2 [K02183]
* CASP3 (139005903): caspase 3 [K02187; EC 3.4.22.56]
* CDK2 (139007048): cyclin-dependent kinase 2 [K02206; EC 2.7.11.22]
* CKS1B (138995567): cyclin-dependent kinase regulatory subunit CKS1 [K02219]
* CKS2 (138998799): cyclin-dependent kinase regulatory subunit CKS1 [K02219]
* FZD2 (138995157): frizzled 2 [K02235]
* FZD3 (139010714): frizzled 3 [K02329]
* DVL2 (138994894): segment polarity protein dishevelled [K02353]
* DVL1 (139002755): segment polarity protein dishevelled [K02353]
* DVL3 (139004052): segment polarity protein dishevelled [K02353]
* FZD4 (139017416): frizzled 4 [K02354]
* FADD (139018843): FAS-associated death domain protein [K02373]
* FZD5 (139014967): frizzled 5/8 [K02375]
* FZD8 (139020098): frizzled 5/8 [K02375]
* FZD6 (138992880): frizzled 6 [K02376]
* FZD7 (139014927): frizzled 1/7 [K02432]
* FZD1 (139016333): frizzled 1/7 [K02432]
* NFKB1 (138992969): nuclear factor NF-kappa-B p105 subunit [K02580]
* NOTCH1 (139020617): Notch 1 [K02599]
* TCF7 (139010487): transcription factor 7 [K02620]
* PIK3R3 (139003233): (RefSeq) phosphatidylinositol 3-kinase regulatory subunit gamma [K02649]
* PIK3R1 (139008634): (RefSeq) phosphatidylinositol 3-kinase regulatory subunit alpha isoform X1 [K02649]
* PIK3R2 (139011132): (RefSeq) phosphatidylinositol 3-kinase regulatory subunit beta [K02649]
* PRKCA (138993756): (RefSeq) protein kinase C alpha type isoform X1 [K02677; EC 2.7.11.13]
* ETS1 (138998163): C-ets-1 [K02678]
* HRAS (139018599): (RefSeq) GTPase HRas isoform X1 [K02833]
* FZD10 (138997762): frizzled 9/10 [K02842]
* FZD9 (139008217): frizzled 9/10 [K02842]
* LRP6 (139007332): (RefSeq) low-density lipoprotein receptor-related protein 6 isoform X1 [K03068]
* LRP5 (139018833): (RefSeq) low-density lipoprotein receptor-related protein 5 isoform X1 [K03068]
* GSK3B (139003875): glycogen synthase kinase 3 beta [K03083; EC 2.7.11.26]
* SKP1 (139010488): (RefSeq) S-phase kinase-associated protein 1 [K03094]
* FRAT2 (139021476): frequently rearranged in advanced T-cell lymphomas 2 [K03096]
* SOS2 (139013792): son of sevenless [K03099]
* SOS1 (139019838): son of sevenless [K03099]
* TRAF1 (139020824): TNF receptor-associated factor 1 [K03172]
* TRAF2 (139020579): TNF receptor-associated factor 2 [K03173; EC 2.3.2.27]
* TRAF3 (139008223): TNF receptor-associated factor 3 [K03174]
* TRAF6 (139018874): (RefSeq) TNF receptor-associated factor 6 [K03175; EC 2.3.2.27]
* NTRK1 (138995742): neurotrophic tyrosine kinase receptor type 1 [K03176; EC 2.7.10.1]
* WNT1 (139005556): (RefSeq) proto-oncogene Wnt-1 [K03209]
* CUL1 (139016291): cullin 1 [K03347]
* POLK (139008682): DNA polymerase kappa [K03511; EC 2.7.7.7]
* RBX1 (139007594): E3 ubiquitin-protein ligase RBX1 [K03868; EC 2.3.2.32]
* 139022428: E3 ubiquitin-protein ligase RBX1 [K03868; EC 2.3.2.32]
* CUL2 (139019993): cullin 2 [K03870]
* VHL (138992643): von Hippel-Lindau disease tumor supressor [K03871]
* ELOC (138993522): elongin-C [K03872]
* ELOB (139009151): elongin-B [K03873]
* SKP2 (139008521): F-box and leucine-rich repeat protein 1 (S-phase kinase-associated protein 2) [K03875]
* F2R (139008688): coagulation factor II (thrombin) receptor [K03914]
* BDKRB1 (139001369): bradykinin receptor B1 [K03915]
* BDKRB2 (139001186): bradykinin receptor B2 [K03916]
* 139009179: heat shock protein HSP 90-alpha [K04079]
* 139010135: heat shock protein HSP 90-alpha [K04079]
* HSP90AB1 (139012474): (RefSeq) heat shock protein HSP 90-beta [K04079]
* AGTR1 (139002048): (RefSeq) type-1 angiotensin II receptor [K04166]
* CXCR4 (139015341): C-X-C chemokine receptor type 4 [K04189]
* EDNRA (139010607): endothelin receptor type A [K04197]
* F2RL3 (139011091): coagulation factor II (thrombin) receptor-like 3 [K04236]
* PTGER1 (139009867): prostaglandin E receptor 1 [K04258]
* PTGER2 (139013571): prostaglandin E receptor 2 [K04259]
* PTGER3 (139003468): prostaglandin E receptor 3 [K04260]
* PTGER4 (139008503): prostaglandin E receptor 4 [K04261]
* LPAR6 (139005069): lysophosphatidic acid receptor 6 [K04273]
* LPAR1 (139020870): lysophosphatidic acid receptor 1 [K04289]
* LPAR2 (139009950): lysophosphatidic acid receptor 2 [K04291]
* LPAR3 (139001869): lysophosphatidic acid receptor 3 [K04294]
* PRKACB (139003501): protein kinase A [K04345; EC 2.7.11.11]
* PRKACA (139011016): protein kinase A [K04345; EC 2.7.11.11]
* GNA12 (139010159): guanine nucleotide-binding protein subunit alpha-12 [K04346]
* GNG12 (139003457): guanine nucleotide-binding protein G(I)/G(S)/G(O) subunit gamma-12 [K04347]
* GNG14 (139011058): guanine nucleotide-binding protein G(I)/G(S)/G(O) subunit gamma-12 [K04347]
* RASGRP1 (139017186): RAS guanyl-releasing protein 1 [K04350]
* EGF (138992192): epidermal growth factor [K04357]
* FGF20 (139004855): (RefSeq) fibroblast growth factor 20 [K04358]
* FGF6 (139005280): (RefSeq) fibroblast growth factor 6 [K04358]
* FGF9 (139006727): (RefSeq) fibroblast growth factor 9 [K04358]
* FGF5 (139006756): (RefSeq) fibroblast growth factor 5 [K04358]
* FGF10 (139008541): (RefSeq) fibroblast growth factor 10 [K04358]
* FGF17 (139009958): (RefSeq) fibroblast growth factor 17 isoform X1 [K04358]
* FGF22 (139010749): (RefSeq) fibroblast growth factor 22 isoform X1 [K04358]
* FGF18 (139011582): (RefSeq) fibroblast growth factor 18 [K04358]
* FGF7 (139015514): (RefSeq) fibroblast growth factor 7 [K04358]
* FGF4 (139017850): (RefSeq) fibroblast growth factor 4 [K04358]
* FGF3 (139017852): (RefSeq) fibroblast growth factor 3 [K04358]
* FGF8 (139021458): (RefSeq) fibroblast growth factor 8 [K04358]
* PDGFA (139010130): (RefSeq) platelet-derived growth factor subunit A isoform X1 [K04359]
* EGFR (139016584): epidermal growth factor receptor [K04361; EC 2.7.10.1]
* FGFR1 (139006002): (RefSeq) fibroblast growth factor receptor 1 isoform X1 [K04362; EC 2.7.10.1]
* PDGFRA (138995823): platelet-derived growth factor receptor alpha [K04363; EC 2.7.10.1]
* GRB2 (138994590): (RefSeq) growth factor receptor-bound protein 2 isoform X1 [K04364]
* BRAF (139016258): B-Raf proto-oncogene serine/threonine-protein kinase [K04365; EC 2.7.11.1]
* RAF1 (139022440): RAF proto-oncogene serine/threonine-protein kinase [K04366; EC 2.7.11.1]
* MAP2K1 (139013923): mitogen-activated protein kinase kinase 1 [K04368; EC 2.7.12.2]
* MAP2K2 (139010841): mitogen-activated protein kinase kinase 2 [K04369; EC 2.7.12.2]
* MAPK1 (138997965): mitogen-activated protein kinase 1/3 [K04371; EC 2.7.11.24]
* MAPK3 (139009286): mitogen-activated protein kinase 1/3 [K04371; EC 2.7.11.24]
* MYC (138993188): Myc proto-oncogene protein [K04377]
* FOS (139011136): (RefSeq) LOW QUALITY PROTEIN: protein c-Fos [K04379]
* AXIN2 (138994078): axin 2 [K04385]
* TGFBR2 (138992798): TGF-beta receptor type-2 [K04388; EC 2.7.11.30]
* FASLG (138995618): tumor necrosis factor ligand superfamily member 6 [K04389]
* FAS (139021905): tumor necrosis factor receptor superfamily member 6 [K04390]
* RAC1 (139010182): (RefSeq) ras-related C3 botulinum toxin substrate 1 isoform X1 [K04392]
* CDC42 (139002967): (RefSeq) cell division control protein 42 homolog isoform X1 [K04393]
* CASP7 (139021723): caspase 7 [K04397; EC 3.4.22.60]
* CASP8 (139014915): caspase 8 [K04398; EC 3.4.22.61]
* CASP9 (139002900): caspase 9 [K04399; EC 3.4.22.62]
* GADD45G (138998795): growth arrest and DNA-damage-inducible protein [K04402]
* GADD45A (139003456): growth arrest and DNA-damage-inducible protein [K04402]
* GADD45B (139009762): growth arrest and DNA-damage-inducible protein [K04402]
* STK4 (139014117): serine/threonine kinase 4 [K04411]
* CRK (138994682): C-crk adapter molecule crk [K04438]
* CRKL (138998037): C-crk adapter molecule crk [K04438]
* MAPK10 (138993863): mitogen-activated protein kinase 8/9/10 (c-Jun N-terminal kinase) [K04440; EC 2.7.11.24]
* MAPK9 (139011301): mitogen-activated protein kinase 8/9/10 (c-Jun N-terminal kinase) [K04440; EC 2.7.11.24]
* MAPK8 (139022111): mitogen-activated protein kinase 8/9/10 (c-Jun N-terminal kinase) [K04440; EC 2.7.11.24]
* 139009544: ribosomal protein S6 kinase alpha-5 [K04445; EC 2.7.11.1]
* RPS6KA5 (139010428): ribosomal protein S6 kinase alpha-5 [K04445; EC 2.7.11.1]
* JAK2 (139021235): Janus kinase 2 [K04447; EC 2.7.10.2]
* JUN (139003413): transcription factor AP-1 [K04448]
* TP53 (138994016): tumor protein p53 [K04451]
* MAX (139012390): Max protein [K04453]
* AKT2 (138997067): RAC serine/threonine-protein kinase [K04456; EC 2.7.11.1]
* AKT3 (138999269): RAC serine/threonine-protein kinase [K04456; EC 2.7.11.1]
* AKT1 (139008629): RAC serine/threonine-protein kinase [K04456; EC 2.7.11.1]
